photosynthesis light reactions

Organism: Chlamydomonas reinhardtii
Source: ChlamyCyc 9.0 (computationally predicted pathway/genome database)

Identifier: PWY-101
Pathway class: Electron Transfer; Photosynthesis
Part of: superpathway of photosynthetic hydrogen production; oxygenic photosynthesis
Evidence: computational, experimental
References: PMID 1885590

Summary:
Supporting evidence for this pathway in Chlamydomonas reinhardtii: This pathway is on the list of Common Viridiplantae Pathways (CVP) generated for the COMET project, which includes pathways that are thought to be present in all or most Viridiplantae species including algae. All UPP pathways are automatically imported into databases regardless of Pathologic predictions.

Summary from MetaCyc:

Photosynthesis is composed of two processes, the light reactions and the dark reactions. The light reactons take place in the two photosystems - photosystem I and photosystem II, where light energy is harvested and is used to power the transfer of electrons from water, via a series of electron donors and acceptors, to the final acceptor NADP+, which is reduced to NADPH. The NADPH generated by the light reactions is used for sugar synthesis in the dark reactions.

The light reactions also generate a proton motive force across the thylakoid membrane, and the proton gradient is used to synthesize ATP. 

There are two general chemical reactions involved in the light reactions: water oxidation in photosystem II, and NADP reduction in photosystem I. Both of the photosystems are large multiprotein complexes contained within the thylakoid membranes of all types of plants, algae and cyanobacteria, and both photosystems capture the light by means of large antennae systems, consisting of chlorophylls and carotenoids.

Photosystem II (PSII) utilizes solar energy for splitting water molecules, and transfers the electrons obtained from the water molecule via an electron transfer chain that ends with a plastoquinone.

The excitation of the photosystem II reaction center (RC) via light absorption by chlorophylls in the antenna drives the transfer of a very high potential electron from the cluster of four chlorophylls bound to the D1- and D2-proteins (known as P680) to a pheophytin acceptor, resulting in a P680* radical. The radical transfers the electron to a firmly bound a plastoquinone (PQ) called QA, which transfers it to a second, not firmly bound PQ, called QB. When QB is fully reduced and protonated to a plastoquinol (PQH2) form, it diffuses from the QB-binding site into the lipid matrix of the membrane (for more information see photosystem II).

The path between the two photosystems is not direct. The QB plastoquinone first transfers the electrons to a third complex, the plastoquinol--plastocyanin reductase (better known as the cytochrome b6f complex), where the electrons are transferred to the protein plastocyanin. Finally plastocyanin travels to photosystem I, and delivers the electrons to one of its components, P700, which is located on the inside of the thylakoids (the lumen).

photosystem I (PS I) catalyzes the light driven electron transfer from plastocyanin to a ferredoxin, which is on the stromal side of the membrane. As in photosystem II, photosystem I performs both light capturing and electron transfer. The light capturing is performed by the large antenna system that consists of 90 antenna chlorophylls and 22 carotenoids. The electron transport chain consists of six chlorophylls, two phylloquinones and three [4Fe-4S] iron-sulfur clusters.

The electron transfer chain of PS I starts with P700, a heterodimer of a chlorophyll a and a chlorophyll a' (the C13 epimer of chlorophyll a). As in photosystem II, a high energy electron is removed from P700 after excitation by light, and that electron is transferred through the system. The role of the electron delivered from photosystem II by plastocyanin is to re-reduce P700.

From P700 the electron is transferred stepwise to A (a chlorophyll a molecule), A0 (another chlorophyll a molecule), A1 (a phylloquinone molecule) and then through three 4Fe4S clusters, named FX, FA and FB. From the terminal 4Fe4S cluster, FB, the electron is transferred to the 2Fe2S cluster of a ferredoxin, which leaves photosystem I and transfers the electron to the ferredoxin-NADP oxidoreductase (EC 1.18.1.2), where NADP+ is finally reduced to NADPH. Under conditions of iron limitation, a flavodoxin may replace the ferredoxin [PMID 15977059].

Cyanobacterial PS I can exist in both trimeric and monomeric forms. The trimeric form has been shown to be the prominent oligomeric state at low light intensity. The monomeric unit of PSI from Synechococcus elongatus consists of 12 protein subunits, to which 127 cofactors are non-covalently bound. 

Some components of photosystem I and photosystem II in plants are different from those in photosynthetic microbes.

Reactions in order:
1. hν [cytosol] + 2 plastoquinone + 4 H+ [out] + 2 H2O [in] => 2 plastoquinol + 4 H+ [in] + oxygen [in] (EC 1.10.3.9; PSII-RXN)
   enzyme: photosystem II, encoded by Cre06.g284200, Cre07.g328200, Cre06.g285250, Cre01.g016600, Cre16.g673650, Cre08.g362900, Cre03.g156900, Cre06.g283950, Cre03.g198950, Cre12.g548400, Cre06.g284250, Cre08.g372450, Cre01.g066917, Cre02.g082852, Cre10.g446350, Cre12.g548950, Cre06.g251900, Cre04.g232104, Cre01.g016750, Cre06.g280150, Cre17.g720250, Cre02.g082750; evidence: computational
   enzyme: photosystem II, encoded by LHCB7 (CHLREDRAFT_205903) + LHCBM9 (CHLREDRAFT_184479) + LHCBM8 (CHLREDRAFT_205752) + LHCBM7 (CHLREDRAFT_184071) + LHCBM6 (CHLREDRAFT_184490) + LHCBM5 (CHLREDRAFT_184775) + LHCBM4 (CHLREDRAFT_191690) + LHCBM3 (CHLREDRAFT_195162) + LHCBM2 (CHLREDRAFT_184067) + LHCBM1 (CHLREDRAFT_185533) + LHCB5 (CHLREDRAFT_184397) + LHCB4 (CHLREDRAFT_184810) + PSBQ (CHLREDRAFT_153656) + PSBP1 (CHLREDRAFT_33411) + PSBO (CHLREDRAFT_130316) + psbK (CHRECP004) + psbC (CHRECP066) + psbT (CHRECP031) + PsbR (CHLREDRAFT_98021) + psbM (CHRECP026) + psbL (CHRECP044) + psbJ (CHRECP063) + psbH (CHRECP029) + psbB (CHRECP032) + psbA (CHRECP057) + psbE (CHRECP040) + psbD (CHRECP064) + PSBW (CHLREDRAFT_155150) + psbZ (CHRECP027); located in chloroplast thylakoid membrane; evidence: curator inference, experimental, PMID 19409111
   enzyme: photosystem II, encoded by psbA (CHRECP057); located in chloroplast thylakoid membrane, chloroplast thylakoid lumen; evidence: curator inference, PMID 19409111
2. a plastoquinol + 2 oxidized plastocyanin [in] + 2 H+ [out] => a plastoquinone + 4 H+ [in] + 2 reduced plastocyanin [in] (EC 7.1.1.6; PLASTOQUINOL--PLASTOCYANIN-REDUCTASE-RXN)
   enzyme: plastoquinol-plastocyanin reductase, encoded by petC (CHLREDRAFT_193296) + PETM (Cre12.g546150) + PETN (Cre16.g650100) + petL (CHRECP068) + petG (CHRECP045) + petD (CHRECP002) + petB (CHRECP008) + petA (CHRECP001); evidence: curator inference, experimental, PMID 6269845, 19067956, 19409111
   enzyme: plastoquinol-plastocyanin reductase, encoded by g11619.t1; evidence: curator inference, PMID 19409111
   enzyme: plastoquinol-plastocyanin reductase, encoded by Cre11.g467689, g11619.t1, Cre16.g650100; evidence: computational
3. hν [cytosol] + a reduced plastocyanin [in] + an oxidized ferredoxin [iron-sulfur] cluster [out] => an oxidized plastocyanin [in] + a reduced ferredoxin [iron-sulfur] cluster [out] (EC 1.97.1.12; RXN-15479)
   enzyme: photosystem I, encoded by PsaF (CHLREDRAFT_130914) + PsaI (CHLREDRAFT_144056) + PsaL (CHLREDRAFT_205935) + PSAO (g7789.t1) + PSAN (CHLREDRAFT_186531) + PSAK (g17518.t1) + psaJ (CHRECP061) + Cre07.g330250 + PSAG (CHLREDRAFT_165416) + Cre10.g420350 + PSAD (CHLREDRAFT_184971) + psaC (CHRECP067) + psaB (CHRECP048) + psaA (CHRECP019); located in chloroplast thylakoid membrane; evidence: experimental, PMID 15977059
   enzyme: photosystem I, encoded by psaC (CHRECP067); located in chloroplast thylakoid membrane; evidence: experimental, PMID 1712288
   enzyme: photosystem I, encoded by Cre07.g334550, Cre03.g165100, Cre12.g486300, Cre07.g330250, Cre02.g082500, Cre17.g724300, Cre09.g412100, Cre05.g238332, Cre10.g420350, Cre12.g560950; evidence: computational
4. NADP+ [out] + H+ [out] + 2 reduced ferredoxin [iron-sulfur] cluster [out] <=> 2 oxidized ferredoxin [iron-sulfur] cluster [out] + NADPH [out] (EC 1.18.1.2; 1.18.1.2-RXN)
   no enzyme is linked to this step in the database

Genes (84): Cre06.g284200, Cre07.g328200, Cre06.g285250, CHLRE_02g110750v5, CHLRE_06g284200v5, CHLRE_06g284250v5, CHLRE_12g548950v5, CHLRE_06g285250v5, CHLRE_03g156900v5, CHLRE_06g283950v5, CHLRE_04g232104v5, CHLRE_12g548400v5, CHLRE_01g066917v5, CHLRE_16g673650v5, CHLRE_17g720250v5, CHLRE_08g372450v5, CHLRE_12g550850v5, CHLRE_09g396213v5, psbK, psbC, psbT, CHLRE_06g261000v5, psbM, psbL, psbJ, psbH, psbB, psbA, psbE, psbD, PSBW, psbZ, Cre01.g016600, Cre16.g673650, Cre08.g362900, Cre03.g156900, Cre06.g283950, Cre03.g198950, Cre12.g548400, Cre06.g284250, Cre08.g372450, Cre01.g066917, Cre02.g082852, Cre10.g446350, Cre12.g548950, Cre06.g251900, Cre04.g232104, Cre01.g016750, Cre06.g280150, Cre17.g720250, Cre02.g082750, CHLRE_11g467689v5, PETM, PETN, petL, petG, petD, petB, petA, g11619.t1, Cre11.g467689, Cre16.g650100, CHLRE_09g412100v5, CHLRE_03g165100v5, CHLRE_12g486300v5, PSAO, CHLRE_02g082500v5, PSAK, psaJ, Cre07.g330250, CHLRE_12g560950v5, Cre10.g420350, CHLRE_05g238332v5, psaC, psaB, psaA, Cre07.g334550, Cre03.g165100, Cre12.g486300, Cre02.g082500, Cre17.g724300, Cre09.g412100, Cre05.g238332, Cre12.g560950
